# Nucleotide metabolism > purines > catabolism > NSH1-NSH2 nucleoside hydrolase heterodimer

Organism: Brassica napus
Source: MapMan bin assignment (PLAZA 5.0)

Nucleotide metabolism > purines > catabolism > NSH1-NSH2 nucleoside hydrolase heterodimer > component NSH1 (3):
A03p20050 A05p09540 C03p23490

Nucleotide metabolism > purines > catabolism > NSH1-NSH2 nucleoside hydrolase heterodimer > component NSH2 (3):
A08p36380, A09p67350, C08p51660

Identifier: 6.1.5.3
Parent bin: Nucleotide metabolism > purines > catabolism
Child terms with annotated genes: Nucleotide metabolism > purines > catabolism > NSH1-NSH2 nucleoside hydrolase heterodimer > component NSH1 (3); Nucleotide metabolism > purines > catabolism > NSH1-NSH2 nucleoside hydrolase heterodimer > component NSH2 (3)
